Organism: Brevibacterium linens. Proteins placed by automatic annotation (unreviewed entries).

Sub-pathway: xanthine from guanine
Step 1 of 1: guanine deaminase (EC 3.5.4.3). Genes: AE0388_1141 (A0A0B9AC92)
  guanine + H2O + H(+) = xanthine + NH4(+) [RHEA:14665]

Pathway: guanine degradation (purine metabolism) in Brevibacterium linens.
